CTP biosynthesis via de novo pathway in Planctomicrobium piriforme

Class: Pyrimidine metabolism. Proteins placed by automatic annotation (unreviewed entries).

Sub-pathway: UDP from UMP (UMPK route)
Step 1 of 1: UMP kinase (EC 2.7.4.22). Genes: pyrH (SAMN05421753_11662, A0A1I3P7T2)
  UMP + ATP = UDP + ADP [RHEA:24400]

Sub-pathway: CTP from UDP
Step 2 of 2: CTP synthase (glutamine hydrolyzing) (EC 6.3.4.2). Genes: pyrG (SAMN05421753_101117, A0A1I3AY83)
  UTP + L-glutamine + ATP + H2O = CTP + L-glutamate + ADP + phosphate + 2 H(+) [RHEA:26426]
  UTP + NH4(+) + ATP = CTP + ADP + phosphate + 2 H(+) [RHEA:16597]
  L-glutamine + H2O = L-glutamate + NH4(+) [RHEA:15889]
